Pyruvate oxidation in Anaeromyxobacter dehalogenans 2CP-1

Genome GCF_000022145.1 (Myxococcota); 8 of 10 orthologous groups present.

- AcoB, Pyruvate/2-oxoglutarate/acetoin dehydrogenase complex, dehydrogenase (E1) component, beta subunit (COG0022; EC 1.2.4.1): A2CP1_RS10570 (WP_012526063.1, 324 aa)
  N(6)-[(R)-lipoyl]-L-lysyl-[protein] + pyruvate + H(+) = N(6)-[(R)-S(8)-acetyldihydrolipoyl]-L-lysyl-[protein] + CO2
- AceF, Pyruvate/2-oxoglutarate dehydrogenase complex, dihydrolipoamide acyltransferase (E2) component (COG0508; EC 2.3.1.12): A2CP1_RS04140 (WP_012632202.1, 437 aa), A2CP1_RS09160 (WP_012633090.1, 552 aa), A2CP1_RS10575 (WP_012633299.1, 441 aa)
  N(6)-[(R)-dihydrolipoyl]-L-lysyl-[protein] + acetyl-CoA = N(6)-[(R)-S(8)-acetyldihydrolipoyl]-L-lysyl-[protein] + CoA
- PorA, Pyruvate:ferredoxin oxidoreductase or related 2-oxoacid:ferredoxin oxidoreductase, alpha subunit (COG0674; EC 1.2.7.1): A2CP1_RS01195 (WP_012631662.1, 1200 aa), A2CP1_RS10050 (WP_012633238.1, 619 aa), A2CP1_RS10065 (WP_012633240.1, 388 aa), A2CP1_RS16180 (WP_015934365.1, 612 aa)
  2 oxidized [2Fe-2S]-[ferredoxin] + pyruvate + CoA = 2 reduced [2Fe-2S]-[ferredoxin] + acetyl-CoA + CO2 + H(+)
- PorB, Pyruvate:ferredoxin oxidoreductase or related 2-oxoacid:ferredoxin oxidoreductase, beta subunit (COG1013; EC 1.2.7.1): A2CP1_RS01195 (WP_012631662.1, 1200 aa), A2CP1_RS10055 (WP_012633239.1, 349 aa), A2CP1_RS10070 (WP_012525962.1, 292 aa), A2CP1_RS16175 (WP_015934364.1, 349 aa)
  2 oxidized [2Fe-2S]-[ferredoxin] + pyruvate + CoA = 2 reduced [2Fe-2S]-[ferredoxin] + acetyl-CoA + CO2 + H(+)
- PorG, Pyruvate:ferredoxin oxidoreductase or related 2-oxoacid:ferredoxin oxidoreductase, gamma subunit (COG1014; EC 1.2.7.1): A2CP1_RS00285 (WP_012631508.1, 162 aa), A2CP1_RS01195 (WP_012631662.1, 1200 aa), A2CP1_RS10050 (WP_012633238.1, 619 aa), A2CP1_RS10075 (WP_012633241.1, 185 aa), A2CP1_RS16180 (WP_015934365.1, 612 aa)
  2 oxidized [2Fe-2S]-[ferredoxin] + pyruvate + CoA = 2 reduced [2Fe-2S]-[ferredoxin] + acetyl-CoA + CO2 + H(+)
- AcoA, TPP-dependent pyruvate or acetoin dehydrogenase subunit alpha (COG1071; EC 1.2.4.1): A2CP1_RS07620 (WP_012632800.1, 410 aa), A2CP1_RS10565 (WP_012633298.1, 397 aa)
  N(6)-[(R)-lipoyl]-L-lysyl-[protein] + pyruvate + H(+) = N(6)-[(R)-S(8)-acetyldihydrolipoyl]-L-lysyl-[protein] + CO2
- PorD, Pyruvate:ferredoxin oxidoreductase or related 2-oxoacid:ferredoxin oxidoreductase, delta subunit (COG1144; EC 1.2.7.1): A2CP1_RS14380 (WP_012633942.1, 748 aa)
  2 oxidized [2Fe-2S]-[ferredoxin] + pyruvate + CoA = 2 reduced [2Fe-2S]-[ferredoxin] + acetyl-CoA + CO2 + H(+)
- AceE, Pyruvate dehydrogenase complex, dehydrogenase (E1) component (COG2609; EC 1.2.4.1): A2CP1_RS09165 (WP_012633091.1, 885 aa)
  N(6)-[(R)-lipoyl]-L-lysyl-[protein] + pyruvate + H(+) = N(6)-[(R)-S(8)-acetyldihydrolipoyl]-L-lysyl-[protein] + CO2
Not found in this genome: PflD (COG1882), PDC1 (COG3961)
